Pathway: Metabolism of xenobiotics by cytochrome P450 - Amyelois transitella (navel orangeworm)
KEGG pathway atra00980
Organism: Amyelois transitella (navel orangeworm) (Eukaryotes > Animals > Insects > Lepidoptera)
Genes are placed on KEGG's reference pathway by orthology. The organism may not use every step.
Only part of this genome's gene assignments is listed here.
Class: Metabolism > Xenobiotics biodegradation and metabolism

Reactions:
  Chloral hydrate => Trichloroethanol. Chloral hydrate + NADH + H+ <=> Trichloroethanol + NAD+ + H2O (R07105, EC 1.1.1.1). Catalysed by S-(hydroxymethyl)glutathione dehydrogenase / alcohol dehydrogenase: Fdh (106140002).
  Trichloroethanol <=> Trichloroethanol glucuronide. Trichloroethanol + UDP-glucuronate <=> Trichloroethanol glucuronide + UDP (R07106, EC 2.4.1.17). Catalysed by glucuronosyltransferase: 106131701, 106131944, 106131997, 106132014, 106141678, 132903412.
  Links 4-(Methylnitrosamino)-1-(3-pyridyl)-1-butanol and 4-(Methylnitrosamino)-1-(3-pyridyl)-1-butanol glucuronide. 4-(Methylnitrosamino)-1-(3-pyridyl)-1-butanol + UDP-glucuronate <=> 4-(Methylnitrosamino)-1-(3-pyridyl)-1-butanol glucuronide + UDP (R09426, EC 2.4.1.17). Catalysed by glucuronosyltransferase: 106131701, 106131944, 106131997, 106132014, 106141678, 132903412.
  Links 4-(Methylnitrosamino)-1-(3-pyridyl)-1-butanol and NNAL-N-glucuronide. 4-(Methylnitrosamino)-1-(3-pyridyl)-1-butanol + UDP-glucuronate <=> NNAL-N-glucuronide + UDP (R09427, EC 2.4.1.17). Catalysed by glucuronosyltransferase: 106131701, 106131944, 106131997, 106132014, 106141678, 132903412.
